Methionine and cysteine metabolism in Clostridium baratii ERR1022470
Subsystem of AGORA2 Clostridium baratii ERR1022470, a genome-scale metabolic model of Clostridium baratii ERR1022470, version 2.01. It holds 14 reactions and 14 genes.

reaction | equation | compartment | EC | gene rule | PMID
AHC: Adenosylhomocysteinase | S-Adenosyl-L-homocysteine + H2O ⇌ Adenosine + L-homocysteine | cytosol | 3.3.1.1 | ERR1022470.contigs.RAST.CDS.2022 | -
AHSERL3: O-Acetyl-L-homoserine acetate-lyase | O-Acetyl-L-homoserine + Reduced thioredoxin + thiosulfate(2-) ⇌ Acetate + H+ + L-homocysteine + Sulfite + Oxidized thioredoxin | cytosol | 2.5.1.49 | ERR1022470.contigs.RAST.CDS.1638 | -
CYSS3r: cysteine synthase (Thiosulfate) | O-Acetyl-L-serine + Reduced thioredoxin + thiosulfate(2-) ⇌ Acetate + L-cysteine + H+ + Sulfite + Oxidized thioredoxin | cytosol | 2.5.1.47 | ERR1022470.contigs.RAST.CDS.1497 | -
METSOXR1r: L-methionine-S-oxide reductase, reversible | L-Methionine Sulfoxide + Reduced thioredoxin ⇌ H2O + L-methionine + Oxidized thioredoxin | cytosol | 1.8.4.13, 1.8.4.14 | ERR1022470.contigs.RAST.CDS.1292 | -
METAT: Methionine Adenosyltransferase | ATP + H2O + L-methionine → S-Adenosyl-L-methionine + phosphate + Diphosphate | cytosol | 2.5.1.6 | ERR1022470.contigs.RAST.CDS.2470 | -
METSr: 5-MethyltetrahydrofolateL-homocysteine S-methyltransferase | 5-Methyltetrahydrofolate + L-homocysteine ⇌ H+ + L-methionine + 5,6,7,8-Tetrahydrofolate | cytosol | 2.1.1.13 | ERR1022470.contigs.RAST.CDS.1966 or ERR1022470.contigs.RAST.CDS.1967 | -
AHCYSNS_r: S-adenosylhomocysteine nucleosidase reversible | S-Adenosyl-L-homocysteine + H2O ⇌ Adenine + S-Ribosyl-L-homocysteine | cytosol | 3.2.2.9 | (ERR1022470.contigs.RAST.CDS.1336 or ERR1022470.contigs.RAST.CDS.1634) and (ERR1022470.contigs.RAST.CDS.1336 or ERR1022470.contigs.RAST.CDS.1634) | -
RHCCE: S-ribosylhomocysteine cleavage enzyme | S-Ribosyl-L-homocysteine → 4,5-dihydroxy-2,3-pentanedione + L-homocysteine | cytosol | 4.4.1.21 | ERR1022470.contigs.RAST.CDS.1968 | -
AHSERL2: O-acetylhomoserine (thiol)-lyase | O-Acetyl-L-homoserine + Hydrogen sulfide → Acetate + H+ + L-homocysteine | cytosol | 2.5.1.49 | ERR1022470.contigs.RAST.CDS.1638 | -
HSST: homoserine O-succinyltransferase | L-homoserine + Succinyl-CoA → CoA + O-Succinyl-L-homoserine | cytosol | 2.3.1.46 | ERR1022470.contigs.RAST.CDS.601 | -
SHSL2: O-succinylhomoserine lyase (H2S), irreversible | Hydrogen sulfide + O-Succinyl-L-homoserine → H+ + L-homocysteine + Succinate | cytosol | 4.2.99.9 | ERR1022470.contigs.RAST.CDS.1638 | -
SERATi: Serine acetyltransferase (EC 2.3.1.30) | Acetyl-CoA + L-serine → O-Acetyl-L-serine + CoA | cytosol | 2.3.1.30 | ERR1022470.contigs.RAST.CDS.1496 | -
CYSS: cysteine synthase | O-Acetyl-L-serine + Hydrogen sulfide → Acetate + L-cysteine + H+ | cytosol | 2.5.1.47 | ERR1022470.contigs.RAST.CDS.1497 | -
r0060: L-Serine Ammonia-Lyase Ec:4.3.1.17 | L-serine → Ammonium + Pyruvate | cytosol | 4.3.1.17 | ERR1022470.contigs.RAST.CDS.1523 and ERR1022470.contigs.RAST.CDS.1524 | -

Genes: ERR1022470.contigs.RAST.CDS.2022, ERR1022470.contigs.RAST.CDS.1336, ERR1022470.contigs.RAST.CDS.1634, ERR1022470.contigs.RAST.CDS.1638, ERR1022470.contigs.RAST.CDS.1497, ERR1022470.contigs.RAST.CDS.601, ERR1022470.contigs.RAST.CDS.2470, ERR1022470.contigs.RAST.CDS.1292, ERR1022470.contigs.RAST.CDS.1966, ERR1022470.contigs.RAST.CDS.1967, ERR1022470.contigs.RAST.CDS.1968, ERR1022470.contigs.RAST.CDS.1496, ERR1022470.contigs.RAST.CDS.1523, ERR1022470.contigs.RAST.CDS.1524